ecModel_batch_improved (Yeast-Species-GEMs, ec_Kluyveromyces_lactis_GEM): Reactions with no subsystem (part 1 of 19)
Organism: Kluyveromyces lactis
3572 reactions and 668 genes.

- 4-amino-4-deoxychorismate -> 4-aminobenzoate + H+ + pyruvate in the cytoplasm. 4-aminobenzoate synthase (EC 4.1.3.38), encoded by Q6CXC0_KLULA.
- 4-aminobenzoate [cytoplasm] -> 4-aminobenzoate [extracellular]. 4-aminobenzoate transport, no gene assigned.
- 4-aminobenzoate [extracellular] -> 4-aminobenzoate [cytoplasm]. 4-aminobenzoate transport (reversible), no gene assigned.
- 4-aminobenzoate [cytoplasm] -> 4-aminobenzoate [mitochondrion]. 4-aminobenzoate transport, no gene assigned.
- 4-aminobenzoate [mitochondrion] -> 4-aminobenzoate [cytoplasm]. 4-aminobenzoate transport (reversible), no gene assigned.
- H+ [cytoplasm] + pyruvate [cytoplasm] -> H+ [mitochondrion] + pyruvate [mitochondrion]. pyruvate transport, encoded by Q6CML2_KLULA and Q6CXU6_KLULA.
- (R)-lactate [cytoplasm] + pyruvate [mitochondrion] -> (R)-lactate [mitochondrion] + pyruvate [cytoplasm]. D-lactate/pyruvate antiport, no gene assigned.
- (R)-lactate [mitochondrion] + pyruvate [cytoplasm] -> (R)-lactate [cytoplasm] + pyruvate [mitochondrion]. D-lactate/pyruvate antiport (reversible), no gene assigned.
- (R)-lactate [cytoplasm] + H+ [cytoplasm] -> (R)-lactate [mitochondrion] + H+ [mitochondrion]. D-lactate transport, no gene assigned.
- (R)-lactate + H+ -> H2O + methylglyoxal in the cytoplasm. (R)-lactate hydro-lyase (EC 4.2.1.130), encoded by KLLA0_D00682g. NOTES: added after new annotation (PR #142)
- H2O + methylglyoxal -> (R)-lactate + H+ in the cytoplasm. (R)-lactate hydro-lyase (reversible) (EC 4.2.1.130), encoded by KLLA0_D00682g. NOTES: added after new annotation (PR #142)
- (R)-lactate [cytoplasm] + H+ [cytoplasm] -> (R)-lactate [extracellular] + H+ [extracellular]. D-lactate transport (reversible), encoded by KLLA0_E16259g or KLLA0_F10043g.
- (R)-lactate [extracellular] + H+ [extracellular] -> (R)-lactate [cytoplasm] + H+ [cytoplasm]. D-lactate transport, encoded by KLLA0_E16259g or KLLA0_F10043g.
- H+ + 2 pyruvate -> carbon dioxide + (2S)-2-acetolactate in the cytoplasm. pyruvate:pyruvate acetaldehydetransferase (decarboxylating); (S)-2-acetolactate pyruvate-lyase (carboxylating) (EC 2.2.1.6), no gene assigned. NOTES: metabolites observed in metabolomics data (PR #156)
- H+ + NADPH + (2S)-2-acetolactate -> NADP(+) + (R)-2,3-dihydroxy-3-methylbutanoate in the cytoplasm. (R)-2,3-dihydroxy-3-methylbutanoate:NADP+ oxidoreductase (isomerizing) (reversible) (EC 1.1.1.383, 1.1.1.86), no gene assigned. NOTES: metabolites observed in metabolomics data (PR #156)
- D-arabinose + NADP(+) -> D-arabinono-1,4-lactone + H+ + NADPH in the cytoplasm. D-arabinose 1-dehydrogenase (NADP) (EC 1.1.1.117), encoded by Q6CLI6_KLULA.
- D-arabinono-1,4-lactone + oxygen + 1.3291e-05 prot_Q6CSY3 -> dehydro-D-arabinono-1,4-lactone + hydrogen peroxide in the cytoplasm. D-arabinono-1,4-lactone oxidase (No1), encoded by ALO_KLULA.
- dehydro-D-arabinono-1,4-lactone + hydrogen peroxide + 1.3291e-05 prot_Q6CSY3 -> D-arabinono-1,4-lactone + oxygen in the cytoplasm. D-arabinono-1,4-lactone oxidase (reversible) (No1), encoded by ALO_KLULA.
- NADP(+) [cytoplasm] -> NADP(+) [endoplasmic reticulum]. NADP(+) transport, no gene assigned.
- NADP(+) [endoplasmic reticulum] -> NADP(+) [cytoplasm]. NADP(+) transport (reversible), no gene assigned.
- NADP(+) [cytoplasm] -> NADP(+) [endoplasmic reticulum membrane]. NADP(+) transport, cytoplasm-ER membrane, no gene assigned.
- NADP(+) [endoplasmic reticulum membrane] -> NADP(+) [cytoplasm]. NADP(+) transport, cytoplasm-ER membrane (reversible), no gene assigned.
- NADP(+) [cytoplasm] -> NADP(+) [lipid particle]. NADP(+) transport, cytoplasm-lipid particle, no gene assigned.
- NADP(+) [lipid particle] -> NADP(+) [cytoplasm]. NADP(+) transport, cytoplasm-lipid particle (reversible), no gene assigned.
- NADP(+) + (S)-benzoin -> H+ + NADPH + benzil in the cytoplasm. Benzil reductase ((S)-benzoin forming) IRC24 (EC 1.1.1.320) (Increased recombination centers protein 24), encoded by KLLA0_E08075g. NOTES: added after new annotation (PR #142)
- H+ + NADPH + benzil -> NADP(+) + (S)-benzoin in the cytoplasm. Benzil reductase ((S)-benzoin forming) IRC24 (EC 1.1.1.320) (Increased recombination centers protein 24) (reversible), encoded by KLLA0_E08075g. NOTES: added after new annotation (PR #142)
- 4-aminobutanal + H2O + NADP(+) -> gamma-aminobutyrate + 2 H+ + NADPH in the cytoplasm. 4-Aminobutyraldehyde:NAD+ oxidoreductase (EC 1.2.1.3), encoded by Q6CVF0_KLULA. NOTES: added after new annotation (PR #142)
- gamma-aminobutyrate [cytoplasm] -> gamma-aminobutyrate [mitochondrion]. 4-aminobutyrate transport, no gene assigned.
- gamma-aminobutyrate [mitochondrion] -> gamma-aminobutyrate [cytoplasm]. 4-aminobutyrate transport (reversible), no gene assigned.
- gamma-aminobutyrate + pyruvate -> L-alanine + succinic semialdehyde in the cytoplasm. 4-aminobutanoate:pyruvate aminotransferase (EC 2.6.1.96), encoded by KLLA0_E22089g or KLLA0_B14729g.
- L-alanine + pimeloyl-CoA -> 8-amino-7-oxononanoate + carbon dioxide + coenzyme A + 4 H+ in the cytoplasm. 8-amino-7-oxononanoate synthase, no gene assigned.
- 8-amino-7-oxononanoate [cytoplasm] + H+ [cytoplasm] -> 8-amino-7-oxononanoate [extracellular] + H+ [extracellular]. 8-Amino-7-oxononanoate transport (reversible), encoded by Q6CWZ2_KLULA.
- 8-amino-7-oxononanoate [extracellular] + H+ [extracellular] -> 8-amino-7-oxononanoate [cytoplasm] + H+ [cytoplasm]. 8-Amino-7-oxononanoate transport, encoded by Q6CWZ2_KLULA.
- 2-oxoglutarate + L-alanine -> L-glutamate + pyruvate in the cytoplasm. L-Alanine:2-oxoglutarate aminotransferase (EC 2.6.1.2), encoded by KLLA0_F19162g. NOTES: added after new annotation (PR #142)
- L-aspartate [mitochondrion] + L-glutamate [cytoplasm] -> L-aspartate [cytoplasm] + L-glutamate [mitochondrion]. aspartate-glutamate transporter, encoded by Q6CND4_KLULA.
- L-aspartate [cytoplasm] + L-glutamate [peroxisome] -> L-aspartate [peroxisome] + L-glutamate [cytoplasm]. aspartate-glutamate transporter, no gene assigned.
- L-aspartate [peroxisome] + L-glutamate [cytoplasm] -> L-aspartate [cytoplasm] + L-glutamate [peroxisome]. aspartate-glutamate transporter (reversible), no gene assigned.
- H+ [cytoplasm] + L-aspartate [cytoplasm] -> H+ [extracellular] + L-aspartate [extracellular]. L-aspartate transport (reversible), encoded by KLLA0_C01606g or Q6CW55_KLULA or Q6CX68_KLULA or KLLA0_A06886g or Q6CIF4_KLULA or Q6CX27_KLULA or F2Z615_KLULA or KLLA0_F01012g.
- H+ [extracellular] + L-aspartate [extracellular] -> H+ [cytoplasm] + L-aspartate [cytoplasm]. L-aspartate transport, encoded by KLLA0_C01606g or Q6CW55_KLULA or Q6CX68_KLULA or KLLA0_A06886g or Q6CIF4_KLULA or Q6CX27_KLULA or F2Z615_KLULA or KLLA0_F01012g.
- L-glutamate [cytoplasm] -> L-glutamate [mitochondrion]. L-glutamate transport, encoded by Q6CND4_KLULA.
- L-glutamate [cytoplasm] -> L-glutamate [nucleus]. L-glutamate transport, no gene assigned.
- L-glutamate [nucleus] -> L-glutamate [cytoplasm]. L-glutamate transport (reversible), no gene assigned.
- 2-oxobutanoate + L-glutamate -> 2-oxoglutarate + 2-aminobutanoate in the cytoplasm. 2-aminobutanoate:2-oxoglutarate aminotransferase (EC 2.6.1.42), no gene assigned. NOTES: added after the Biolog update (PR #149); bigg:RE2034C;2-aminobutanoate_N Source
- 2-oxoglutarate + oxygen + taurine -> aminoacetaldehyde + carbon dioxide + H+ + succinate + sulphite in the cytoplasm. taurine dioxygenase (EC 1.14.11.-), encoded by Q6CIJ4_KLULA.
- fumarate [mitochondrion] + succinate [cytoplasm] -> fumarate [cytoplasm] + succinate [mitochondrion]. succinate-fumarate transport, encoded by Q6CLG4_KLULA.
- fumarate [cytoplasm] -> fumarate [extracellular]. formate transport (reversible), no gene assigned.
- fumarate [extracellular] -> fumarate [cytoplasm]. formate transport, no gene assigned.
- FADH2 + fumarate + 4.2215e-07 prot_Q6CJQ7 -> FAD + succinate in the cytoplasm. soluble fumarate reductase (No1), encoded by Q6CJQ7_KLULA.
- succinate [cytoplasm] -> succinate [extracellular]. succinate transport (reversible), no gene assigned.
- succinate [extracellular] -> succinate [cytoplasm]. succinate transport, no gene assigned.
- 2-oxobutanoate + ammonium + H+ + succinate -> H2O + O-succinyl-L-homoserine in the cytoplasm. O-Succinyl-L-homoserine succinate-lyase (deaminating; 2-oxobutanoate-forming) (reversible) (EC 2.5.1.48), encoded by Q6CWG2_KLULA. NOTES: added after new annotation (PR #142)
- H2O + O-succinyl-L-homoserine -> 2-oxobutanoate + ammonium + H+ + succinate in the cytoplasm. O-Succinyl-L-homoserine succinate-lyase (deaminating; 2-oxobutanoate-forming) (EC 2.5.1.48), encoded by Q6CWG2_KLULA. NOTES: added after new annotation (PR #142)
- 2-oxobutanoate [cytoplasm] -> 2-oxobutanoate [mitochondrion]. 2-oxobutanoate transporter, no gene assigned.
- 2-oxobutanoate [mitochondrion] -> 2-oxobutanoate [cytoplasm]. 2-oxobutanoate transporter (reversible), no gene assigned.
- L-homocysteine + succinate -> hydrogen sulfide + O-succinyl-L-homoserine in the cytoplasm. O4-succinyl-L-homoserine:hydrogen sulfide S-(3-amino-3-carboxypropyl)transferase; O-succinyl-L-homoserine succinate-lyase (adding hydrogen sulfide) (reversible) (EC 2.5.1.-, 2.5.1.48), encoded by Q6CWG2_KLULA. NOTES: added after the Biolog update (PR #149); rhea:27826;L-methionine_N Source
- hydrogen sulfide + 2 oxygen -> H+ + sulphate in the cytoplasm. Hydrogen sulfide oxidation, no gene assigned. NOTES: added after the Biolog update (PR #149); general sulfur metabolism_S Source
- sulphate [cytoplasm] -> sulphate [endoplasmic reticulum]. Putative sulfate transporter YPR003C, encoded by KLLA0_E14059g. NOTES: added after new annotation (PR #142)
- sulphate [endoplasmic reticulum] -> sulphate [cytoplasm]. Putative sulfate transporter YPR003C (reversible), encoded by KLLA0_E14059g. NOTES: added after new annotation (PR #142)
- 3.04e-05 iron(2+) + 0.00363 potassium + 0.00397 sodium + 0.02 sulphate + 0.00129 chloride + 0.00273 Mn(2+) + 0.000748 Zn(2+) + 0.000217 Ca(2+) + 0.00124254 Mg(2+) + 0.000659 Cu2(+) -> ion in the cytoplasm. ion pseudoreaction, no gene assigned. NOTES:added for BiomassUpdate (PR #174)
- 55.3 ATP + 55.3 H2O + lipid + protein + carbohydrate + RNA + DNA + cofactor + ion -> 55.3 ADP + biomass + 55.3 H+ + 55.3 phosphate in the cytoplasm. biomass pseudoreaction, no gene assigned.
- hydrogen sulfide + O-succinyl-L-homoserine -> L-homocysteine + succinate in the cytoplasm. O4-succinyl-L-homoserine:hydrogen sulfide S-(3-amino-3-carboxypropyl)transferase; O-succinyl-L-homoserine succinate-lyase (adding hydrogen sulfide) (EC 2.5.1.-, 2.5.1.48), encoded by Q6CWG2_KLULA. NOTES: added after the Biolog update (PR #149); rhea:27826;L-methionine_N Source
- FAD + succinate + 4.2215e-07 prot_Q6CJQ7 -> FADH2 + fumarate in the cytoplasm. soluble fumarate reductase (reversible) (No1), encoded by Q6CJQ7_KLULA.
- FMNH2 + fumarate + 4.2215e-07 prot_Q6CJQ7 -> FMN + succinate in the cytoplasm. fumarate reductase (FMN) (No1), encoded by Q6CJQ7_KLULA.
- FMN + H2O -> phosphate + riboflavin in the cytoplasm. riboflavin-5-phosphate phosphohydrolase (EC 3.1.3.2), encoded by KLLA0_A00176g or KLLA0_C19338g or KLLA0_E24949g or KLLA0_A00176g or KLLA0_A00176g. NOTES: added after new annotation (PR #142)
- riboflavin [cytoplasm] -> riboflavin [mitochondrion]. riboflavin transport, no gene assigned.
- ATP + riboflavin -> ADP + FMN + H+ in the cytoplasm. riboflavin kinase (EC 2.7.1.26), encoded by Q6CT56_KLULA. NOTES: added after Gapfilling;
- FMN + succinate + 4.2215e-07 prot_Q6CJQ7 -> FMNH2 + fumarate in the cytoplasm. fumarate reductase (FMN) (reversible) (No1), encoded by Q6CJQ7_KLULA.
- FMNH2 + oxygen + Ethylnitronate -> acetaldehyde + FMN + 2 H+ + H2O + Nitrite in the cytoplasm. ethylnitronate:oxygen 2-oxidoreductase (nitrite-forming) (EC 1.13.12.16), encoded by KLLA0_A03289g. NOTES: added after new annotation (PR #142)
- acetaldehyde [cytoplasm] -> acetaldehyde [mitochondrion]. acetaldehyde transport (reversible), no gene assigned.
- acetaldehyde [mitochondrion] -> acetaldehyde [cytoplasm]. acetaldehyde transport, no gene assigned.
- acetaldehyde [cytoplasm] -> acetaldehyde [extracellular]. acetaldehyde transport (reversible), no gene assigned.
- acetaldehyde [extracellular] -> acetaldehyde [cytoplasm]. acetaldehyde transport, no gene assigned.
- FMNH2 + oxygen + 2-hydroxyethane-1-sulfonate -> FMN + glycolaldehyde + H+ + H2O + sulphite in the cytoplasm. FMNH2-dependent alkanesulfonate monooxygenase (EC 1.14.14.5), no gene assigned. NOTES: added after the Biolog update (PR #149); rhea:29715;2-hydroxyethane-1-sulfonate_S Source
- glycolaldehyde [cytoplasm] -> glycolaldehyde [mitochondrion]. glycoaldehyde transport, no gene assigned.
- glycolaldehyde [mitochondrion] -> glycolaldehyde [cytoplasm]. glycoaldehyde transport (reversible), no gene assigned.
- glycolaldehyde [cytoplasm] -> glycolaldehyde [extracellular]. glycoaldehyde transport (reversible), no gene assigned.
- glycolaldehyde [extracellular] -> glycolaldehyde [cytoplasm]. glycoaldehyde transport, no gene assigned.
- sulphite [cytoplasm] -> sulphite [extracellular]. sulfite transport, encoded by Q6CM02_KLULA.
- sulphite [cytoplasm] -> sulphite [mitochondrion]. sulphite transport, no gene assigned. NOTES: added after Gapfilling (PR #185); MNXR104460
- H+ + sulphite + thiocyanate -> hydrogen cyanide + thiosulfate in the mitochondrion. thiosulfate:cyanide sulfurtranserase (reversible) (EC 2.8.1.1, 2.8.1.-), encoded by KLLA0_C06864g or KLLA0_C06886g. NOTES: added after new annotation (PR #142)
- hydrogen cyanide + thiosulfate -> H+ + sulphite + thiocyanate in the mitochondrion. thiosulfate:cyanide sulfurtranserase (EC 2.8.1.1, 2.8.1.-), encoded by KLLA0_C06864g or KLLA0_C06886g. NOTES: added after new annotation (PR #142)
- sulphite [mitochondrion] -> sulphite [cytoplasm]. sulphite transport (reversible), no gene assigned. NOTES: added after Gapfilling (PR #185); MNXR104460
- thiosulfate [mitochondrion] -> thiosulfate [cytoplasm]. thiosulfate transport (reversible), no gene assigned. NOTES: added after Gapfilling (PR #185); MNXR104966
- thiosulfate [cytoplasm] -> thiosulfate [mitochondrion]. thiosulfate transport, no gene assigned. NOTES: added after Gapfilling (PR #185); MNXR104966
- 2 ferrocytochrome c [mitochondrion] + 2 thiosulfate [cytoplasm] -> 2 ferricytochrome c [mitochondrion] + tetrathionate [cytoplasm]. thiosulfate:ferricytochrome-c oxidoreductase (reversible) (EC 1.8.2.2), no gene assigned. NOTES: added after the Biolog update (PR #149); R00029;tetrathionate_S Source
- 2 ferricytochrome c [mitochondrion] + tetrathionate [cytoplasm] -> 2 ferrocytochrome c [mitochondrion] + 2 thiosulfate [cytoplasm]. thiosulfate:ferricytochrome-c oxidoreductase (EC 1.8.2.2), no gene assigned. NOTES: added after the Biolog update (PR #149); R00029;tetrathionate_S Source
- thiosulfate [cytoplasm] -> thiosulfate [extracellular]. thiosulfate transport (reversible), no gene assigned. NOTES: added after the Biolog update (PR #149); rhea:32807;thiosulfate_S Source
- thiosulfate [extracellular] -> thiosulfate [cytoplasm]. thiosulfate transport, no gene assigned. NOTES: added after the Biolog update (PR #149); rhea:32807;thiosulfate_S Source
- tetrathionate [cytoplasm] -> tetrathionate [extracellular]. etrathionate transport via diffusion (reversible), no gene assigned. NOTES: added after the Biolog update (PR #149); bigg:TETtex;tetrathionate_S Source
- tetrathionate [extracellular] -> tetrathionate [cytoplasm]. etrathionate transport via diffusion, no gene assigned. NOTES: added after the Biolog update (PR #149); bigg:TETtex;tetrathionate_S Source
- phosphate + riboflavin -> FMN + H2O in the cytoplasm. riboflavin-5-phosphate phosphohydrolase (reversible) (EC 3.1.3.2), encoded by KLLA0_A00176g or KLLA0_C19338g or KLLA0_E24949g or KLLA0_A00176g or KLLA0_A00176g. NOTES: added after new annotation (PR #142)
- hydrogen sulfide [cytoplasm] -> hydrogen sulfide [mitochondrion]. hydrogen sulfide transport, no gene assigned. NOTES: added after Gapfilling (PR #185); MNXR100494
- O-acetyl-L-serine + hydrogen sulfide -> acetate + L-cysteine in the mitochondrion. O3-acetyl-L-serine:hydrogen-sulfide 2-amino-2-carboxyethyltransferase; O3-acetyl-L-serine acetate-lyase (adding hydrogen sulfide) (EC 2.5.1.47), encoded by Q6CST5_KLULA. NOTES: added after new annotation (PR #142)
- acetate + L-cysteine -> O-acetyl-L-serine + hydrogen sulfide in the mitochondrion. O3-acetyl-L-serine:hydrogen-sulfide 2-amino-2-carboxyethyltransferase; O3-acetyl-L-serine acetate-lyase (adding hydrogen sulfide) (reversible) (EC 2.5.1.47), encoded by Q6CST5_KLULA. NOTES: added after new annotation (PR #142)
- O-acetyl-L-serine [mitochondrion] -> O-acetyl-L-serine [cytoplasm]. O-acetyl-L-serine transport (reversible), no gene assigned. NOTES: added after Gapfilling (PR #185); MNXR95416
- O-acetyl-L-serine [cytoplasm] -> O-acetyl-L-serine [mitochondrion]. O-acetyl-L-serine transport, no gene assigned. NOTES: added after Gapfilling (PR #185); MNXR95416
- hydrogen sulfide [mitochondrion] -> hydrogen sulfide [cytoplasm]. hydrogen sulfide transport (reversible), no gene assigned. NOTES: added after Gapfilling (PR #185); MNXR100494
- (sulfur carrier)-H + L-cysteine -> L-alanine + (sulfur carrier)-SH in the mitochondrion. L-cysteine:sulfur-acceptor sulfurtransferase (EC 2.8.1.7), encoded by Q6CS10_KLULA. NOTES: added after new annotation (PR #142)
- L-alanine [mitochondrion] -> L-alanine [cytoplasm]. L-alanine transport, no gene assigned.
- H+ [cytoplasm] + L-alanine [cytoplasm] -> H+ [vacuole] + L-alanine [vacuole]. L-alanine transport in via proton symport, no gene assigned. NOTES: added after the Biolog update (PR #149); rhea:29443;L-alanine_N Source
- L-alanine + L-glycine -> H2O + Ala-Gly in the vacuole. Vacuolar aminopeptidase 1 (EC 3.4.11.22) (Aminopeptidase yscI) (Leucine aminopeptidase IV) (LAPIV) (Lysosomal aminopeptidase III) (Polypeptidase) (Vacuolar aminopeptidase I) (reversible), encoded by Q6CK48_KLULA. NOTES: added after new annotation (PR #142)
- H2O + Ala-Gly -> L-alanine + L-glycine in the vacuole. Vacuolar aminopeptidase 1 (EC 3.4.11.22) (Aminopeptidase yscI) (Leucine aminopeptidase IV) (LAPIV) (Lysosomal aminopeptidase III) (Polypeptidase) (Vacuolar aminopeptidase I), encoded by Q6CK48_KLULA. NOTES: added after new annotation (PR #142)
- L-leucine + L-alanine -> H2O + Ala-Leu in the vacuole. Vacuolar aminopeptidase 1 (EC 3.4.11.22) (Aminopeptidase yscI) (Leucine aminopeptidase IV) (LAPIV) (Lysosomal aminopeptidase III) (Polypeptidase) (Vacuolar aminopeptidase I) (reversible), encoded by Q6CK48_KLULA. NOTES: added after new annotation (PR #142)
- H2O + Ala-Leu -> L-leucine + L-alanine in the vacuole. Vacuolar aminopeptidase 1 (EC 3.4.11.22) (Aminopeptidase yscI) (Leucine aminopeptidase IV) (LAPIV) (Lysosomal aminopeptidase III) (Polypeptidase) (Vacuolar aminopeptidase I), encoded by Q6CK48_KLULA. NOTES: added after new annotation (PR #142)
- H+ [vacuole] + L-alanine [vacuole] -> H+ [cytoplasm] + L-alanine [cytoplasm]. L-alanine transport in via proton symport (reversible), no gene assigned. NOTES: added after the Biolog update (PR #149); rhea:29443;L-alanine_N Source
- H+ [cytoplasm] + L-alanine [cytoplasm] -> H+ [extracellular] + L-alanine [extracellular]. L-alanine transport (reversible), encoded by KLLA0_B14685g or Q6CIW6_KLULA or KLLA0_C01606g or Q6CW55_KLULA or Q6CX68_KLULA or KLLA0_A06886g or Q6CX27_KLULA or F2Z615_KLULA or KLLA0_F01012g.
- H+ [extracellular] + L-alanine [extracellular] -> H+ [cytoplasm] + L-alanine [cytoplasm]. L-alanine transport, encoded by KLLA0_B14685g or Q6CIW6_KLULA or KLLA0_C01606g or Q6CW55_KLULA or Q6CX68_KLULA or KLLA0_A06886g or Q6CX27_KLULA or F2Z615_KLULA or KLLA0_F01012g.
- L-alanine + succinic semialdehyde -> gamma-aminobutyrate + pyruvate in the cytoplasm. 4-aminobutanoate:pyruvate aminotransferase (reversible) (EC 2.6.1.96), encoded by KLLA0_E22089g or KLLA0_B14729g.
- H+ [cytoplasm] + pyruvate [cytoplasm] -> H+ [extracellular] + pyruvate [extracellular]. pyruvate transport (reversible), encoded by KLLA0_E16259g or KLLA0_F10043g.
- H+ [extracellular] + pyruvate [extracellular] -> H+ [cytoplasm] + pyruvate [cytoplasm]. pyruvate transport, encoded by KLLA0_E16259g or KLLA0_F10043g.
- 2 pyruvate -> 4-hydroxy-4-methyl-2-oxoglutarate in the cytoplasm. 4-hydroxy-4-methyl-2-oxoglutarate pyruvate-lyase (pyruvate-forming) (reversible) (EC 4.1.3.17, 4.1.1.3), encoded by KLLA0_D13442g. NOTES: added after new annotation (PR #142)
- 4-hydroxy-4-methyl-2-oxoglutarate -> 2 pyruvate in the cytoplasm. 4-hydroxy-4-methyl-2-oxoglutarate pyruvate-lyase (pyruvate-forming) (EC 4.1.3.17, 4.1.1.3), encoded by KLLA0_D13442g. NOTES: added after new annotation (PR #142)
- L-glutamate + pyruvate -> 2-oxoglutarate + L-alanine in the cytoplasm. L-Alanine:2-oxoglutarate aminotransferase (reversible) (EC 2.6.1.2), encoded by KLLA0_F19162g. NOTES: added after new annotation (PR #142)
- 2-oxoadipic acid [mitochondrion] + 2-oxoglutarate [cytoplasm] -> 2-oxoadipic acid [cytoplasm] + 2-oxoglutarate [mitochondrion]. 2-oxoadipate and 2-oxoglutarate transport, encoded by KLLA0_D07073g.
- 2-oxoadipic acid [cytoplasm] + 2-oxoglutarate [mitochondrion] -> 2-oxoadipic acid [mitochondrion] + 2-oxoglutarate [cytoplasm]. 2-oxoadipate and 2-oxoglutarate transport (reversible), encoded by KLLA0_D07073g.
- 2-oxoglutarate [cytoplasm] + citrate [mitochondrion] -> 2-oxoglutarate [mitochondrion] + citrate [cytoplasm]. AKG transporter, mitochonrial, encoded by Q6CKS1_KLULA.
- (S)-malate [cytoplasm] + 2-oxoglutarate [mitochondrion] -> (S)-malate [mitochondrion] + 2-oxoglutarate [cytoplasm]. oxoglutarate/malate exchange, encoded by KLLA0_D07073g.
- (S)-malate [mitochondrion] + citrate [cytoplasm] -> (S)-malate [cytoplasm] + citrate [mitochondrion]. citrate transport, encoded by Q6CMP2_KLULA.
- (S)-malate [cytoplasm] + citrate [peroxisome] -> (S)-malate [peroxisome] + citrate [cytoplasm]. citrate/malate antiport, no gene assigned.
- (S)-malate [peroxisome] + oxaloacetate [cytoplasm] -> (S)-malate [cytoplasm] + oxaloacetate [peroxisome]. malate/oxaloacetate shuttle, no gene assigned.
- (S)-malate [cytoplasm] + citrate [mitochondrion] -> (S)-malate [mitochondrion] + citrate [cytoplasm]. citrate transport (reversible), encoded by Q6CMP2_KLULA.
- citrate [cytoplasm] + phosphoenolpyruvate [mitochondrion] -> citrate [mitochondrion] + phosphoenolpyruvate [cytoplasm]. citrate transport, encoded by Q6CMP2_KLULA.
- citrate [mitochondrion] + phosphoenolpyruvate [cytoplasm] -> citrate [cytoplasm] + phosphoenolpyruvate [mitochondrion]. citrate transport (reversible), encoded by Q6CMP2_KLULA.
- citrate [cytoplasm] + isocitrate [mitochondrion] -> citrate [mitochondrion] + isocitrate [cytoplasm]. citrate transport, encoded by Q6CMP2_KLULA.
- citrate [mitochondrion] + isocitrate [cytoplasm] -> citrate [cytoplasm] + isocitrate [mitochondrion]. citrate transport (reversible), encoded by Q6CMP2_KLULA.
- citrate [cytoplasm] + isocitrate [peroxisome] -> citrate [peroxisome] + isocitrate [cytoplasm]. citrate/isocitrate antiport, no gene assigned.
- citrate [peroxisome] + isocitrate [cytoplasm] -> citrate [cytoplasm] + isocitrate [peroxisome]. citrate/isocitrate antiport (reversible), no gene assigned.
- 2-oxoglutarate [mitochondrion] + citrate [cytoplasm] -> 2-oxoglutarate [cytoplasm] + citrate [mitochondrion]. AKG transporter, mitochonrial (reversible), encoded by Q6CKS1_KLULA.
- 2-oxoglutarate [cytoplasm] -> 2-oxoglutarate [nucleus]. 2-oxoglutarate transport, no gene assigned.
- 2-oxoglutarate [nucleus] -> 2-oxoglutarate [cytoplasm]. 2-oxoglutarate transport (reversible), no gene assigned.
- 2-oxoglutarate [cytoplasm] -> 2-oxoglutarate [peroxisome]. AKG transporter, peroxisome, no gene assigned.
- 2-oxoglutarate [peroxisome] -> 2-oxoglutarate [cytoplasm]. AKG transporter, peroxisome (reversible), no gene assigned.
- (S)-malate [extracellular] + 2-oxoglutarate [cytoplasm] -> (S)-malate [cytoplasm] + 2-oxoglutarate [extracellular]. alpha-ketoglutarate/malate transporter, no gene assigned.
- (S)-malate [cytoplasm] + 2-oxoglutarate [extracellular] -> (S)-malate [extracellular] + 2-oxoglutarate [cytoplasm]. alpha-ketoglutarate/malate transporter (reversible), no gene assigned.
- (S)-malate [extracellular] -> (S)-malate [cytoplasm]. L-malate transport, no gene assigned.
- (S)-malate [cytoplasm] -> (S)-malate [extracellular]. L-malate transport (reversible), no gene assigned.
- (S)-malate [cytoplasm] + oxaloacetate [peroxisome] -> (S)-malate [peroxisome] + oxaloacetate [cytoplasm]. malate/oxaloacetate shuttle (reversible), no gene assigned.
- (S)-malate [peroxisome] + citrate [cytoplasm] -> (S)-malate [cytoplasm] + citrate [peroxisome]. citrate/malate antiport (reversible), no gene assigned.
- H+ [cytoplasm] + oxaloacetate [cytoplasm] -> H+ [mitochondrion] + oxaloacetate [mitochondrion]. oxaloacetate transport, encoded by Q6CVD7_KLULA.
- oxaloacetate [cytoplasm] -> oxaloacetate [extracellular]. oxaloacetate transport, no gene assigned.
- oxaloacetate [extracellular] -> oxaloacetate [cytoplasm]. oxaloacetate transport (reversible), no gene assigned.
- H+ + oxaloacetate -> carbon dioxide + pyruvate in the cytoplasm. oxaloacetate carboxy-lyase (pyruvate-forming) (EC 4.1.3.17, 4.1.1.3), encoded by KLLA0_D13442g. NOTES: added after new annotation (PR #142)
- ammonium + pyruvate -> D-Serine in the cytoplasm. D-serine ammonia-lyase (reversible) (EC 4.3.1.18), encoded by Q6CKG7_KLULA. NOTES: added after new annotation (PR #142)
- D-Serine -> ammonium + pyruvate in the cytoplasm. D-serine ammonia-lyase (EC 4.3.1.18), encoded by Q6CKG7_KLULA. NOTES: added after new annotation (PR #142)
- phosphate + D-Serine -> H2O + O-phosphonatooxy-D-serine(2-) in the cytoplasm. D-O-Phosphoserine phosphohydrolase (reversible) (EC 3.1.3.3), no gene assigned. NOTES: added after the Biolog update (PR #149); rhea:24873;O-phosphonatooxy-D-serine(2-)_P Source
- H2O + O-phosphonatooxy-D-serine(2-) -> phosphate + D-Serine in the cytoplasm. D-O-Phosphoserine phosphohydrolase (EC 3.1.3.3), no gene assigned. NOTES: added after the Biolog update (PR #149); rhea:24873;O-phosphonatooxy-D-serine(2-)_P Source
- H+ [cytoplasm] + O-phosphonatooxy-D-serine(2-) [cytoplasm] -> H+ [extracellular] + O-phosphonatooxy-D-serine(2-) [extracellular]. D-O-Phosphoserine transport in/out via proton symport (reversible), no gene assigned. NOTES: added after the Biolog update (PR #149); seed:rxn05639;O-phosphonatooxy-D-serine(2-)_P Source
- H+ [extracellular] + O-phosphonatooxy-D-serine(2-) [extracellular] -> H+ [cytoplasm] + O-phosphonatooxy-D-serine(2-) [cytoplasm]. D-O-Phosphoserine transport in/out via proton symport, no gene assigned. NOTES: added after the Biolog update (PR #149); seed:rxn05639;O-phosphonatooxy-D-serine(2-)_P Source
- glyoxylate + oxaloacetate -> 3-oxalomalate(3-) in the cytoplasm. 3-oxalomalate glyoxylate-lyase (oxaloacetate-forming) (reversible) (EC 4.1.3.13), no gene assigned. NOTES: added after the Biolog update (PR #149); rhea:22032;3-oxalomalate(3-)_C Source
- 3-oxalomalate(3-) -> glyoxylate + oxaloacetate in the cytoplasm. 3-oxalomalate glyoxylate-lyase (oxaloacetate-forming) (EC 4.1.3.13), no gene assigned. NOTES: added after the Biolog update (PR #149); rhea:22032;3-oxalomalate(3-)_C Source
- glyoxylate [cytoplasm] -> glyoxylate [extracellular]. glyoxylate transport, encoded by Q6CLF9_KLULA or Kluyveromyces_lactis@Seq_2740.
- glyoxylate [extracellular] -> glyoxylate [cytoplasm]. glyoxylate transport (reversible), encoded by Q6CLF9_KLULA or Kluyveromyces_lactis@Seq_2740.
- glyoxylate [cytoplasm] -> glyoxylate [peroxisome]. glyoxylate transport, no gene assigned.
- glyoxylate [peroxisome] -> glyoxylate [cytoplasm]. glyoxylate transport (reversible), no gene assigned.
- glyoxylate + H2O + propionyl-CoA -> coenzyme A + H+ + (2R,3S)-3-methylmalate in the cytoplasm. malate/beta-methylmalate synthase (EC 2.3.3.-), no gene assigned. NOTES: metabolites observed in metabolomics data (PR #156)
- NAD + (2R,3S)-3-methylmalate -> 2-oxobutanoate + carbon dioxide + NADH in the cytoplasm. (2R,3S)-3-methylmalate:NAD+ oxidoreductase (EC 1.1.1.-, 1.1.1.85), no gene assigned. NOTES: metabolites observed in metabolomics data (PR #156)
- glyoxylate + H+ + NADH -> NAD + glycolate in the cytoplasm. Glycolate:NAD+ oxidoreductase (reversible) (EC 1.1.1.26), encoded by Q6CUU6_KLULA. NOTES: added after new annotation (PR #142)
- NAD + glycolate -> glyoxylate + H+ + NADH in the cytoplasm. Glycolate:NAD+ oxidoreductase (EC 1.1.1.26), encoded by Q6CUU6_KLULA. NOTES: added after new annotation (PR #142)
- glyoxylate + 3 H+ + propionyl-CoA -> 2-hydroxyglutarate in the cytoplasm. seed:rxn00681 (reversible), no gene assigned. NOTES: metabolites observed in metabolomics data (PR #156)
- NAD + 2-hydroxyglutarate -> 2-oxoglutarate + H+ + NADH in the cytoplasm. phosphoglycerate dehydrogenase (EC 1.1.1.95), no gene assigned. NOTES: metabolites observed in metabolomics data (PR #156)
- 2-oxoglutarate + beta-alanine -> L-glutamate + 3-oxopropanoate in the cytoplasm. beta-alanine:2-oxoglutarate aminotransferase (EC 2.6.1.19, 2.6.1.55), no gene assigned. NOTES: metabolites observed in metabolomics data (PR #156)
- L-glutamate + 5-oxopentanoate -> 2-oxoglutarate + 5-aminopentanoate in the cytoplasm. 5-Aminopentanoate:2-oxoglutarate aminotransferase (EC 2.6.1.48), no gene assigned. NOTES: added after Gapfilling;
- 2-oxoglutarate + oxygen + N(6),N(6),N(6)-trimethyl-L-lysine -> carbon dioxide + succinate + 3-hydroxy-N(6),N(6),N(6)-trimethyl-L-lysine in the cytoplasm. "N6,N6,N6-Trimethyl-L-lysine,2-oxoglutarate:oxygen oxidoreductase (3-hydroxylating)" (EC 1.14.11.8), encoded by KLLA0_A10945g.
- 2-oxoglutarate + N(6)-acetyl-L-lysine -> L-glutamate + 6-acetamido-2-oxohexanoate in the cytoplasm. N6-acetyl-L-lysine:2-oxoglutarate aminotransferase (EC 2.6.1.65), no gene assigned. NOTES: added after Gapfilling;
- H+ [cytoplasm] + L-glutamate [cytoplasm] -> H+ [extracellular] + L-glutamate [extracellular]. L-glutamate transport (reversible), encoded by KLLA0_C01606g or Q6CW55_KLULA or Q6CX68_KLULA or KLLA0_A06886g or Q6CIF4_KLULA or Q6CX27_KLULA or F2Z615_KLULA or KLLA0_F01012g.
- H+ [extracellular] + L-glutamate [extracellular] -> H+ [cytoplasm] + L-glutamate [cytoplasm]. L-glutamate transport, encoded by KLLA0_C01606g or Q6CW55_KLULA or Q6CX68_KLULA or KLLA0_A06886g or Q6CIF4_KLULA or Q6CX27_KLULA or F2Z615_KLULA or KLLA0_F01012g.
- H+ + 3 H2O + L-glutamate + phosphate + pyridoxal 5'-phosphate -> glyceraldehyde 3-phosphate + L-glutamine + aldehydo-D-ribose 5-phosphate in the cytoplasm. D-ribose 5-phosphate,D-glyceraldehyde 3-phosphate pyridoxal 5-phosphate-lyase (glutamine-hydrolyzing) (reversible) (EC 4.3.3.6, 3.5.1.2), encoded by KLLA0_A00352g. NOTES: added after new annotation (PR #142)
- glyceraldehyde 3-phosphate + L-glutamine + aldehydo-D-ribose 5-phosphate -> H+ + 3 H2O + L-glutamate + phosphate + pyridoxal 5'-phosphate in the cytoplasm. D-ribose 5-phosphate,D-glyceraldehyde 3-phosphate pyridoxal 5-phosphate-lyase (glutamine-hydrolyzing) (EC 4.3.3.6, 3.5.1.2), encoded by KLLA0_A00352g. NOTES: added after new annotation (PR #142)
- H+ + 3 H2O + L-glutamate + phosphate + pyridoxal 5'-phosphate -> D-ribulose 5-phosphate + glyceraldehyde 3-phosphate + L-glutamine in the cytoplasm. D-ribulose 5-phosphate,D-glyceraldehyde 3-phosphate pyridoxal 5-phosphate-lyase (reversible) (EC 4.3.3.6, 3.5.1.2), encoded by KLLA0_A00374g. NOTES: added after new annotation (PR #142)
- D-ribulose 5-phosphate + glyceraldehyde 3-phosphate + L-glutamine -> H+ + 3 H2O + L-glutamate + phosphate + pyridoxal 5'-phosphate in the cytoplasm. D-ribulose 5-phosphate,D-glyceraldehyde 3-phosphate pyridoxal 5-phosphate-lyase (EC 4.3.3.6, 3.5.1.2), encoded by KLLA0_A00374g. NOTES: added after new annotation (PR #142)
- L-glutamate + 3-oxopropanoate -> 2-oxoglutarate + beta-alanine in the cytoplasm. beta-alanine:2-oxoglutarate aminotransferase (reversible) (EC 2.6.1.19, 2.6.1.55), no gene assigned. NOTES: metabolites observed in metabolomics data (PR #156)
- 2-oxoglutarate [cytoplasm] -> 2-oxoglutarate [extracellular]. 2-oxoglutarate transport (reversible), no gene assigned.
- 2-oxoglutarate [extracellular] -> 2-oxoglutarate [cytoplasm]. 2-oxoglutarate transport, no gene assigned.
- 2-oxoglutarate + L-cysteinylglycine -> H2O + N-(4-oxoglutarate)-L-cysteinylglycine in the cytoplasm. Deaminated glutathione amidase (dGSH amidase) (EC 3.5.1.-) (Nitrilase homolog 1) (reversible), encoded by Q6CN52_KLULA. NOTES: added after new annotation (PR #142)
- H2O + N-(4-oxoglutarate)-L-cysteinylglycine -> 2-oxoglutarate + L-cysteinylglycine in the cytoplasm. Deaminated glutathione amidase (dGSH amidase) (EC 3.5.1.-) (Nitrilase homolog 1), encoded by Q6CN52_KLULA. NOTES: added after new annotation (PR #142)
- 2-oxoglutarate + 2-aminobutanoate -> 2-oxobutanoate + L-glutamate in the cytoplasm. 2-aminobutanoate:2-oxoglutarate aminotransferase (reversible) (EC 2.6.1.42), no gene assigned. NOTES: added after the Biolog update (PR #149); bigg:RE2034C;2-aminobutanoate_N Source
- L-glutamate + 6-acetamido-2-oxohexanoate -> 2-oxoglutarate + N(6)-acetyl-L-lysine in the cytoplasm. N6-acetyl-L-lysine:2-oxoglutarate aminotransferase (reversible) (EC 2.6.1.65), no gene assigned. NOTES: added after Gapfilling;
- 2-oxoglutarate + H+ + NADH -> NAD + 2-hydroxyglutarate in the cytoplasm. phosphoglycerate dehydrogenase (reversible) (EC 1.1.1.95), no gene assigned. NOTES: metabolites observed in metabolomics data (PR #156)
- 2-hydroxyglutarate -> glyoxylate + 3 H+ + propionyl-CoA in the cytoplasm. seed:rxn00681, no gene assigned. NOTES: metabolites observed in metabolomics data (PR #156)
- ATP [cytoplasm] + H2O [cytoplasm] + propionyl-CoA [cytoplasm] -> ADP [mitochondrion] + H+ [mitochondrion] + phosphate [mitochondrion] + propionyl-CoA [mitochondrion]. propionyl-CoA transport, no gene assigned. NOTES: added after Gapfilling (PR #185); MNXR106312
- FAD + H+ + 2-hydroxyglutarate -> 2-oxoglutarate + FADH2 in the cytoplasm. 2-Hydroxyglutarate:(acceptor) 2-oxidoreductase (EC 1.1.99.2), encoded by KLLA0_E14763g.
- 2-oxoglutarate + FADH2 -> FAD + H+ + 2-hydroxyglutarate in the cytoplasm. 2-Hydroxyglutarate:(acceptor) 2-oxidoreductase (reversible) (EC 1.1.99.2), encoded by KLLA0_E14763g.
- 2-oxoglutarate + 5-aminopentanoate -> L-glutamate + 5-oxopentanoate in the cytoplasm. 5-Aminopentanoate:2-oxoglutarate aminotransferase (reversible) (EC 2.6.1.48), no gene assigned. NOTES: added after Gapfilling;
- 4-methylthio-2-oxobutanoate + L-glutamate -> pmet_r_0026 in the cytoplasm. 2-keto-4-methylthiobutyrate transamination (arm), encoded by Q6CX88_KLULA or Q6CKK3_KLULA or Q6CR82_KLULA.
- pmet_r_0026 + 2.584e-07 prot_Q6CX88 -> 2-oxoglutarate + L-methionine in the cytoplasm. 2-keto-4-methylthiobutyrate transamination (No1), encoded by Q6CX88_KLULA.
- 2-oxoglutarate + oxygen + glutarate + 0.00012626 prot_Q6CTX8 -> carbon dioxide + succinate + 2-hydroxyglutarate in the cytoplasm. "glutarate, 2-oxoglutarate:oxygen oxidoreductase ((S)-2-hydroxyglutarate-forming)" (No1), encoded by PYRD2_KLULA.
- 2-oxoglutarate + ammonium -> pmet_r_4336_REV in the cytoplasm. Monoamide of a dicarboxylic acid amidohydrolase (reversible) (arm), encoded by Q6CY81_KLULA or XYL1_KLULA.
- 1.1574e-06 prot_Q6CY81 + pmet_r_4336_REV -> H2O + 2-Oxoglutaramate in the cytoplasm. Monoamide of a dicarboxylic acid amidohydrolase (reversible) (No1), encoded by Q6CY81_KLULA.
- H2O + 2-Oxoglutaramate -> pmet_r_4336 in the cytoplasm. Monoamide of a dicarboxylic acid amidohydrolase (arm), encoded by Q6CY81_KLULA or XYL1_KLULA.
- 1.1574e-06 prot_Q6CY81 + pmet_r_4336 -> 2-oxoglutarate + ammonium in the cytoplasm. Monoamide of a dicarboxylic acid amidohydrolase (No1), encoded by Q6CY81_KLULA.
- 1.1574e-06 prot_P49378 + pmet_r_4336 -> 2-oxoglutarate + ammonium in the cytoplasm. Monoamide of a dicarboxylic acid amidohydrolase (No2), encoded by XYL1_KLULA.
- 1.1574e-06 prot_P49378 + pmet_r_4336_REV -> H2O + 2-Oxoglutaramate in the cytoplasm. Monoamide of a dicarboxylic acid amidohydrolase (reversible) (No2), encoded by XYL1_KLULA.
- H2O + L-methionine + TRX1 disulphide -> TRX1 + L-methionine (S)-S-oxide in the cytoplasm. L-methionine:thioredoxin-disulfide S-oxidoreductase (EC 1.8.4.11), encoded by Q6CYD3_KLULA. NOTES: added after new annotation (PR #142)
- hydrogen peroxide + TRX1 -> 2 H2O + TRX1 disulphide in the cytoplasm. hydrogen peroxide reductase (thioredoxin) (EC 1.11.1.15), encoded by Q6CWT6_KLULA and Q6CN03_KLULA.
- TRX1 disulphide [cytoplasm] -> TRX1 disulphide [peroxisome]. oxidized thioredoxin transport, no gene assigned.
- TRX1 disulphide [peroxisome] -> TRX1 disulphide [cytoplasm]. oxidized thioredoxin transport (reversible), no gene assigned.
- H2O + L-methionine + TRX1 disulphide -> TRX1 + L-Methionine S-oxide in the cytoplasm. L-methionine:oxidized-thioredoxin S-oxidoreductase (EC 1.8.4.14), encoded by KLLA0_F26587g. NOTES: added after new annotation (PR #142)
- ATP + TRX1 -> dATP + H2O + TRX1 disulphide in the cytoplasm. ribonucleoside-triphosphate reductase (ATP), encoded by Q6CN03_KLULA.
- dATP + H+ + H2O -> ammonium + dITP in the cytoplasm. dATP deamination, no gene assigned.
- dATP + H2O + 1.8057e-09 prot_Q6CWT7 -> dADP + H+ + phosphate in the cytoplasm. Endopolyphosphatase (EC 3.6.1.10) (Deoxyadenosine triphosphate phosphohydrolase) (dATP phosphohydrolase) (EC 3.6.1.-) (Exopolyphosphatase) (EC 3.6.1.11) (Phosphate metabolism protein 5) (No1), encoded by PPN1.
- dADP [cytoplasm] -> dADP [nucleus]. dADP transport, no gene assigned.
- dADP [nucleus] -> dADP [cytoplasm]. dADP transport (reversible), no gene assigned.
- dADP + H+ + H2O -> ammonium + dIDP in the cytoplasm. dADP deamination, no gene assigned.
- ADP + dADP + 3.5476e-07 prot_Q6CR25 -> ATP + dAMP in the cytoplasm. deoxyadenylate kinase (reversible) (No1), encoded by Q6CR25_KLULA.